Organism: Triticum turgidum
Source: MapMan bin assignment (PLAZA 5.0)

Genes assigned to this bin (8):
TRITD4Bv1G069730, TRITD5Bv1G009000, TRITD5Av1G011440, TRITD2Bv1G125230, TRITD1Bv1G074200, TRITD1Av1G081170, TRITD4Av1G076250, TRITD2Av1G133710

MapMan bin: Protein homeostasis > ubiquitin-proteasome system > ubiquitin-fold protein deconjugation > ubiquitin deconjugation > UBP deubiquitinase activities > deubiquitinase (UBP5/8-11)
Identifier: 19.2.3.1.1.3
Parent bin: Protein homeostasis > ubiquitin-proteasome system > ubiquitin-fold protein deconjugation > ubiquitin deconjugation > UBP deubiquitinase activities
